(S)-3-hydroxy-3-methylglutaryl-CoA degradation in Paraburkholderia bryophila

Class: Metabolic intermediate metabolism. Proteins placed by automatic annotation (unreviewed entries).

Sub-pathway: acetoacetate from (S)-3-hydroxy-3-methylglutaryl-CoA
Step 1 of 1: hydroxymethylglutaryl-CoA lyase (EC 4.1.3.4). Genes: GGD40_002294 (A0A7Y9WM61)
  (3S)-3-hydroxy-3-methylglutaryl-CoA = acetoacetate + acetyl-CoA [RHEA:24404]
